Organism: Loktanella fryxellensis. Proteins placed by automatic annotation (unreviewed entries).

Sub-pathway: dTMP from thymine
Step 1 of 2: thymidine phosphorylase (EC 2.4.2.4); pyrimidine-nucleoside phosphorylase (EC 2.4.2.2). Genes: deoA (SAMN04488003_101290, A0A1H7YST3)
  thymidine + phosphate = 2-deoxy-alpha-D-ribose 1-phosphate + thymine [RHEA:16037]

Pathway: dTMP biosynthesis via salvage pathway (pyrimidine metabolism) in Loktanella fryxellensis.
